Citrate cycle (TCA cycle) - Glacieibacterium megasporae
KEGG pathway pmea00020
Organism: Glacieibacterium megasporae (Prokaryotes > Bacteria > Alphaproteobacteria > Glacieibacterium)
Derived from the reference map by orthology, which does not show that the pathway is active here.
Class: Metabolism > Carbohydrate metabolism

Citrate cycle (TCA cycle, Krebs cycle) (module M00009, complete in this genome)
(1) Acetyl-CoA + Oxaloacetate <=> Citrate. Citrate + CoA <=> Acetyl-CoA + H2O + Oxaloacetate (R00351, EC 2.3.3.1). Catalysed by citrate synthase: KTC28_12735.
(2) Citrate <=> Isocitrate. Citrate <=> cis-Aconitate + H2O (R01325, EC 4.2.1.3). Catalysed by aconitate hydratase: acnA (KTC28_09025). Then: Isocitrate <=> cis-Aconitate + H2O (R01900, EC 4.2.1.3). Catalysed by aconitate hydratase: acnA. Alternatively: Citrate <=> Isocitrate (R01324, EC 4.2.1.3). Catalysed by aconitate hydratase: acnA.
(3) Isocitrate => 2-Oxoglutarate. Isocitrate + NADP+ <=> Oxalosuccinate + NADPH + H+ (R01899, EC 1.1.1.42). Catalysed by isocitrate dehydrogenase: KTC28_14255. Then: Oxalosuccinate <=> 2-Oxoglutarate + CO2 (R00268, EC 1.1.1.42). Catalysed by isocitrate dehydrogenase: KTC28_14255. Alternatively: Isocitrate + NADP+ <=> 2-Oxoglutarate + CO2 + NADPH + H+ (R00267, EC 1.1.1.42). Catalysed by isocitrate dehydrogenase: KTC28_14255.
(4) 2-Oxoglutarate + Enzyme N6-(lipoyl)lysine => [Dihydrolipoyllysine-residue succinyltransferase] S-succinyldihydrolipoyllysine. 2-Oxoglutarate + Thiamin diphosphate <=> 3-Carboxy-1-hydroxypropyl-ThPP + CO2 (R00621, EC 1.2.4.2). Catalysed by 2-oxoglutarate dehydrogenase E1 component: KTC28_15360. Then: 3-Carboxy-1-hydroxypropyl-ThPP + Enzyme N6-(lipoyl)lysine <=> [Dihydrolipoyllysine-residue succinyltransferase] S-succinyldihydrolipoyllysine + Thiamin diphosphate (R03316, EC 1.2.4.2). Catalysed by 2-oxoglutarate dehydrogenase E1 component: KTC28_15360. Alternatively: 2-Oxoglutarate + Enzyme N6-(lipoyl)lysine <=> [Dihydrolipoyllysine-residue succinyltransferase] S-succinyldihydrolipoyllysine + CO2 (R01700, EC 1.2.4.2). Catalysed by 2-oxoglutarate dehydrogenase E1 component: KTC28_15360.
(5) [Dihydrolipoyllysine-residue succinyltransferase] S-succinyldihydrolipoyllysine <=> Succinyl-CoA + Enzyme N6-(dihydrolipoyl)lysine. Succinyl-CoA + Enzyme N6-(dihydrolipoyl)lysine <=> CoA + [Dihydrolipoyllysine-residue succinyltransferase] S-succinyldihydrolipoyllysine (R02570, EC 2.3.1.61). Catalysed by 2-oxoglutarate dehydrogenase E2 component (dihydrolipoamide succinyltransferase): odhB (KTC28_15355).
(6) Enzyme N6-(dihydrolipoyl)lysine <=> Enzyme N6-(lipoyl)lysine. Enzyme N6-(dihydrolipoyl)lysine + NAD+ <=> Enzyme N6-(lipoyl)lysine + NADH + H+ (R07618, EC 1.8.1.4). Catalysed by dihydrolipoyl dehydrogenase: lpdA (KTC28_15345), lpdA (KTC28_13980).
Alternative to steps 4-5: 2-Oxoglutarate <=> Succinyl-CoA. 2 Reduced ferredoxin + Succinyl-CoA + CO2 + 2 H+ <=> 2 Oxidized ferredoxin + 2-Oxoglutarate + CoA (R01197, EC 1.2.7.11, 1.2.7.3). Catalysed by 2-oxoglutarate/2-oxoacid ferredoxin oxidoreductase subunit alpha: KTC28_16620; 2-oxoglutarate/2-oxoacid ferredoxin oxidoreductase subunit beta: KTC28_16615.
(7) Succinyl-CoA <=> Succinate. ATP + Succinate + CoA <=> ADP + Orthophosphate + Succinyl-CoA (R00405, EC 6.2.1.5). Catalysed by succinyl-CoA synthetase alpha subunit: sucD (KTC28_15365); succinyl-CoA synthetase beta subunit: sucC (KTC28_15370).
(8) Succinate <=> Fumarate. Quinone + Succinate <=> Hydroquinone + Fumarate (R02164, EC 1.3.5.1). Catalysed by succinate dehydrogenase flavoprotein subunit: sdhA (KTC28_15415), sdhA (KTC28_04635); succinate dehydrogenase iron-sulfur subunit: KTC28_15400, KTC28_04630; succinate dehydrogenase cytochrome b subunit: sdhC (KTC28_15425), sdhC (KTC28_04645); succinate dehydrogenase membrane anchor subunit: sdhD (KTC28_15420), sdhD (KTC28_04640).
(9) Fumarate <=> (S)-Malate. (S)-Malate <=> Fumarate + H2O (R01082, EC 4.2.1.2). Catalysed by fumarate hydratase, class II: fumC (KTC28_09205).
(10) (S)-Malate <=> Oxaloacetate. (S)-Malate + NAD+ <=> Oxaloacetate + NADH + H+ (R00342, EC 1.1.1.37). Catalysed by malate dehydrogenase: mdh (KTC28_15380).

Pyruvate oxidation, pyruvate => acetyl-CoA (module M00307, complete in this genome)
(1) Pyruvate + Thiamin diphosphate => 2-(alpha-Hydroxyethyl)thiamine diphosphate. Pyruvate + Thiamin diphosphate <=> 2-(alpha-Hydroxyethyl)thiamine diphosphate + CO2 (R00014, EC 1.2.4.1). Catalysed by pyruvate dehydrogenase E1 component subunit alpha: pdhA (KTC28_13995); pyruvate dehydrogenase E1 component subunit beta: KTC28_13990; pyruvate dehydrogenase E1 component: KTC28_08020.
(2) 2-(alpha-Hydroxyethyl)thiamine diphosphate + Enzyme N6-(lipoyl)lysine <=> [Dihydrolipoyllysine-residue acetyltransferase] S-acetyldihydrolipoyllysine + Thiamin diphosphate (R03270, EC 1.2.4.1). Catalysed by pyruvate dehydrogenase E1 component subunit alpha: pdhA; pyruvate dehydrogenase E1 component subunit beta: KTC28_13990; pyruvate dehydrogenase E1 component: KTC28_08020.
(3) [Dihydrolipoyllysine-residue acetyltransferase] S-acetyldihydrolipoyllysine <=> Acetyl-CoA + Enzyme N6-(dihydrolipoyl)lysine. Acetyl-CoA + Enzyme N6-(dihydrolipoyl)lysine <=> CoA + [Dihydrolipoyllysine-residue acetyltransferase] S-acetyldihydrolipoyllysine (R02569, EC 2.3.1.12). Catalysed by pyruvate dehydrogenase E2 component (dihydrolipoyllysine-residue acetyltransferase): KTC28_13985.
Alternative to steps 1-3: Pyruvate => Acetyl-CoA. Pyruvate + CoA + NAD+ <=> Acetyl-CoA + CO2 + NADH + H+ (R00209, EC 1.2.1.104). Catalysed by pyruvate dehydrogenase E1 component subunit alpha: pdhA; pyruvate dehydrogenase E1 component subunit beta: KTC28_13990; pyruvate dehydrogenase E1 component: KTC28_08020; dihydrolipoyl dehydrogenase: lpdA; pyruvate dehydrogenase E2 component (dihydrolipoyllysine-residue acetyltransferase): KTC28_13985. Alternatively: 2 Reduced ferredoxin + Acetyl-CoA + CO2 + 2 H+ <=> 2 Oxidized ferredoxin + Pyruvate + CoA (R01196, EC 1.2.7.11). Catalysed by 2-oxoglutarate/2-oxoacid ferredoxin oxidoreductase subunit alpha: KTC28_16620; 2-oxoglutarate/2-oxoacid ferredoxin oxidoreductase subunit beta: KTC28_16615.
(4) Enzyme N6-(dihydrolipoyl)lysine <=> Enzyme N6-(lipoyl)lysine. Reaction R07618 (lpdA), as in step 6 of module M00009.

Further reactions
Oxaloacetate => Phosphoenolpyruvate. ATP + Oxaloacetate <=> ADP + Phosphoenolpyruvate + CO2 (R00341, EC 4.1.1.49). Catalysed by phosphoenolpyruvate carboxykinase (ATP): KTC28_03645.

Modules complete in this genome
Citrate cycle, first carbon oxidation, oxaloacetate => 2-oxoglutarate (M00010)
Citrate cycle, second carbon oxidation, 2-oxoglutarate => oxaloacetate (M00011)
Gluconeogenesis, oxaloacetate => fructose-6P (M00003)
Citrate cycle (TCA cycle, Krebs cycle) (M00009)
Pyruvate oxidation, pyruvate => acetyl-CoA (M00307)
